Organism: Mus musculus
Source: Rat Genome Database disease ontology annotations
Evidence codes: ISO sequence orthology

Genes annotated directly (21):
- Ash1l (ASH1 like histone lysine methyltransferase): ISO from ClinVar PMID:25741868
- Atp1a3 (ATPase, Na+/K+ transporting, alpha 3 polypeptide): ISO from ClinVar PMID:15260953
- Cacna1d (calcium channel, voltage-dependent, L type, alpha 1D subunit): ISO from ClinVar PMID:25741868
- Cacna1e (calcium channel, voltage-dependent, R type, alpha 1E subunit): ISO from ClinVar PMID:17660294
- Caprin1 (cell cycle associated protein 1): ISO from ClinVar PMID:25741868
- Chd2 (chromodomain helicase DNA binding protein 2): ISO from ClinVar PMID:23708187
- Chrnb2 (cholinergic receptor nicotinic beta 2 subunit): ISO from ClinVar PMID:25741868
- Clcn4 (chloride channel, voltage-sensitive 4): ISO from ClinVar PMID:25741868
- Cltc (clathrin heavy chain): ISO from ClinVar PMID:25741868
- Eif2ak2 (eukaryotic translation initiation factor 2-alpha kinase 2): ISO from ClinVar PMID:25741868
- Gabra1 (gamma-aminobutyric acid type A receptor subunit alpha 1): ISO from ClinVar PMID:25741868
- Mecp2 (methyl CpG binding protein 2): ISO from ClinVar PMID:25741868
- Med12 (mediator complex subunit 12): ISO from ClinVar PMID:25741868
- Med27 (mediator complex subunit 27): ISO from ClinVar PMID:25741868
- Nexmif (neurite extension and migration factor): ISO from ClinVar PMID:25741868
- Nmnat1 (nicotinamide nucleotide adenylyltransferase 1): ISO from ClinVar PMID:20301475
- Nprl2 (NPR2 like, GATOR1 complex subunit): ISO from ClinVar PMID:25741868
- Nsdhl (NAD(P) dependent steroid dehydrogenase-like): ISO from ClinVar PMID:28492532
- Scn1a (sodium channel, voltage-gated, type I, alpha): ISO from ClinVar PMID:14738421
- Scn8a (sodium channel, voltage-gated, type VIII, alpha): ISO from ClinVar PMID:25741868
- Szt2 (SZT2 subunit of KICSTOR complex): ISO from ClinVar PMID:23932106

Disease: partial motor epilepsy
A disorder characterized by recurrent localized paroxysmal discharges of cerebral neurons that give rise to seizures that have motor manifestations. The majority of partial motor seizures originate in the FRONTAL LOBE (see also EPILEPSY, FRONTAL LOBE). Motor seizures may manifest as tonic or clonic movements involving the face, one limb or one side of the body. A variety of more complex patterns of movement, including abnormal posturing of extremities, may also occur.
Identifier: DOID:3327
Synonyms: focal clonic seizure; focal clonic seizures; Focal Motor Epilepsy; focal motor seizure; Focal Tonic Seizure; Focal Tonic Seizures
Parent terms: is a focal epilepsy
